Mismatch repair - Streptococcus toyakuensis
KEGG pathway stoy03430
Organism: Streptococcus toyakuensis (Prokaryotes > Bacteria > Bacilli > Streptococcus)
Projected from a reference pathway through KEGG orthologs, so not all of it need apply to this organism.
Class: Genetic Information Processing > Replication and repair

DNA mismatch repair (MMR) is a highly conserved biological pathway that plays a key role in maintaining genomic stability. MMR corrects DNA mismatches generated during DNA replication, thereby preventing mutations from becoming permanent in dividing cells. MMR also suppresses homologous recombination and was recently shown to play a role in DNA damage signaling. Defects in MMR are associated with genome-wide instability, predisposition to certain types of cancer including HNPCC, resistance to certain chemotherapeutic agents, and abnormalities in meiosis and sterility in mammalian systems. The Escherichia coli MMR pathway has been extensively studied and is well characterized. In E. coli, the mismatch-activated MutS-MutL-ATP complex licenses MutH to incise the nearest unmethylated GATC sequence. UvrD and an exonuclease generate a gap. This gap is filled by pol III and DNA ligase. The GATC sites are then methylated by Dam. Several human MMR proteins have been identified based on their homology to E. coli MMR proteins. These include human homologs of MutS and MutL. Although E. coli MutS and MutL proteins are homodimers, human MutS and MutL homologs are heterodimers. The role of hemimethylated dGATC sites as a signal for strand discrimination is not conserved from E. coli to human. Human MMR is presumed to be nick-directed in vivo, and is thought to discriminate daughter and template strands using a strand-specific nick.

Genes
  ligA (STYK_11570): DNA ligase (NAD+) [K01972; EC 6.5.1.2]
  dnaE (STYK_09070): DNA polymerase III subunit alpha [K02337; EC 2.7.7.7]
  dnaN (STYK_00020): DNA polymerase III subunit beta [K02338; EC 2.7.7.7]
  holA (STYK_07240): DNA polymerase III subunit delta [K02340; EC 2.7.7.7]
  holB (STYK_08510): DNA polymerase III subunit delta' [K02341; EC 2.7.7.7]
  dnaQ (STYK_12780): DNA polymerase III subunit epsilon [K02342; EC 2.7.7.7]
  dnaX (STYK_08240): DNA polymerase III subunit gamma/tau [K02343; EC 2.7.7.7]
  ssbB (STYK_03840): single-strand DNA-binding protein [K03111]
  ssbA (STYK_14640): single-strand DNA-binding protein [K03111]
  hexA (STYK_01640): DNA mismatch repair protein MutS [K03555]
  hexB (STYK_18430): DNA mismatch repair protein MutL [K03572]
  xseA (STYK_09210): exodeoxyribonuclease VII large subunit [K03601; EC 3.1.11.6]
  xseB (STYK_09220): exodeoxyribonuclease VII small subunit [K03602; EC 3.1.11.6]
  pcrA (STYK_11820): ATP-dependent DNA helicase UvrD/PcrA/SRS2 [K03657; EC 5.6.2.4]
  polC (STYK_02230): DNA polymerase III subunit alpha, Gram-positive type [K03763; EC 2.7.7.7]
  mutS2 (STYK_16170): DNA mismatch repair protein MutS2 [K07456]
  recJ (STYK_15290): single-stranded-DNA-specific exonuclease [K07462; EC 3.1.-.-]
